Organism: Ananas comosus
Source: MapMan bin assignment (PLAZA 5.0)

Genes assigned to this bin (1):
- LOC109728584 (ubiquitin carboxyl-terminal hydrolase 26)

MapMan bin: Protein homeostasis > ubiquitin-proteasome system > ubiquitin-fold protein deconjugation > ubiquitin deconjugation > UBP deubiquitinase activities > deubiquitinase (UBP26)
Identifier: 19.2.3.1.1.11
Parent bin: Protein homeostasis > ubiquitin-proteasome system > ubiquitin-fold protein deconjugation > ubiquitin deconjugation > UBP deubiquitinase activities
